Fatty acid biosynthesis in Rhodotorula toruloides NP11

Class: Lipid metabolism. Proteins placed by automatic annotation (unreviewed entries).

Member: very-long-chain (3R)-3-hydroxyacyl-CoA dehydratase (EC 4.2.1.134). Genes: RHTO_03657 (M7XIX2)
  a very-long-chain (3R)-3-hydroxyacyl-CoA = a very-long-chain (2E)-enoyl-CoA + H2O [RHEA:45812]
Member: very-long-chain 3-oxoacyl-CoA reductase (EC 1.1.1.330). Genes: RHTO_05562 (M7WLV7)
  a very-long-chain (3R)-3-hydroxyacyl-CoA + NADP(+) = a very-long-chain 3-oxoacyl-CoA + NADPH + H(+) [RHEA:48680]
